Receptor: TSHR
Organism: Sus scrofa
Protein name: Thyrotropin receptor

Ligands in cell-cell communication lists:
- CGA (Glycoprotein hormones alpha chain): listed by ConnectomeDB2025; inferred from the human pair; PMID 7919997
- FN1: listed by ConnectomeDB2025; inferred from the human pair; PMID 11981027
- GPHA2: listed by ConnectomeDB2025; inferred from the human pair; PMID 12045258
- GPHB5: listed by ConnectomeDB2025; inferred from the human pair; PMID 16210345
- TSHB (Thyrotropin subunit beta): listed by ConnectomeDB2025; inferred from the human pair; PMID 15571461, 2558651